Transport, Inner Membrane in Stenotrophomonas ginsengisoli DSM 24757
Subsystem of EMBL GEMs Stenotrophomonas ginsengisoli DSM 24757, a genome-scale metabolic model of Stenotrophomonas ginsengisoli DSM 24757. It holds 121 reactions and 35 genes.
The model file names no subsystems; reactions are grouped by the subsystem or pathway that their identifiers have in BiGG, VMH, KEGG or MetaCyc, so a group may be only a fragment of its pathway.

reaction | equation | compartment | EC | gene rule | PMID
1,2 diacylglycerol transport via flipping (periplasm to cytoplasm, n-C14:0) | 1,2-Diacyl-sn-glycerol (ditetradecanoyl, n-C14:0) [periplasm] => 1,2-Diacyl-sn-glycerol (ditetradecanoyl, n-C14:0) [cytosol] | several | - | - | -
1,2 diacylglycerol transport via flipping (periplasm to cytoplasm, n-C14:1) | 1,2-Diacyl-sn-glycerol (ditetradec-7-enoyl, n-C14:1) [periplasm] => 1,2-Diacyl-sn-glycerol (ditetradec-7-enoyl, n-C14:1) [cytosol] | several | - | - | -
1,2 diacylglycerol transport via flipping (periplasm to cytoplasm, n-C16:1) | 1,2-Diacyl-sn-glycerol (dihexadec-9-enoyl, n-C16:1) [periplasm] => 1,2-Diacyl-sn-glycerol (dihexadec-9-enoyl, n-C16:1) [cytosol] | several | - | - | -
1,2 diacylglycerol transport via flipping (periplasm to cytoplasm, n-C18:1) | 1,2-Diacyl-sn-glycerol (dioctadec-11-enoyl, n-C18:1) [periplasm] => 1,2-Diacyl-sn-glycerol (dioctadec-11-enoyl, n-C18:1) [cytosol] | several | - | - | -
2-Acyl-sn-glycero-3-phosphatidate (n-C12:0) transporter via facilitated diffusion (periplasm) | 2-dodecanoyl-sn-glycerol 3-phosphate [periplasm] => 2-dodecanoyl-sn-glycerol 3-phosphate [cytosol] | several | - | - | -
2-Acyl-sn-glycero-3-phosphatidate (n-C14:0) transporter via facilitated diffusion (periplasm) | 2-tetradecanoyl-sn-glycerol 3-phosphate [periplasm] => 2-tetradecanoyl-sn-glycerol 3-phosphate [cytosol] | several | - | - | -
2-Acyl-sn-glycero-3-phosphatidate (n-C14:1) transporter via facilitated diffusion (periplasm) | 2-tetradec-7-enoyl-sn-glycerol 3-phosphate [periplasm] => 2-tetradec-7-enoyl-sn-glycerol 3-phosphate [cytosol] | several | - | - | -
2-Acyl-sn-glycero-3-phosphatidate (n-C16:0) transporter via facilitated diffusion (periplasm) | 2-hexadecanoyl-sn-glycerol 3-phosphate [periplasm] => 2-hexadecanoyl-sn-glycerol 3-phosphate [cytosol] | several | - | - | -
2-Acyl-sn-glycero-3-phosphatidate (n-C16:1) transporter via facilitated diffusion (periplasm) | 2-hexadec-9-enoyl-sn-glycerol 3-phosphate [periplasm] => 2-hexadec-9-enoyl-sn-glycerol 3-phosphate [cytosol] | several | - | - | -
2-Acyl-sn-glycero-3-phosphatidate (n-C18:0) transporter via facilitated diffusion (periplasm) | 2-octadecanoyl-sn-glycerol 3-phosphate [periplasm] => 2-octadecanoyl-sn-glycerol 3-phosphate [cytosol] | several | - | - | -
2-Acyl-sn-glycero-3-phosphatidate (n-C18:1) transporter via facilitated diffusion (periplasm) | 2-octadec-11-enoyl-sn-glycerol 3-phosphate [periplasm] => 2-octadec-11-enoyl-sn-glycerol 3-phosphate [cytosol] | several | - | - | -
2-Acyl-sn-glycero-3-phosphoethanolamine (n-C12:0) transporter via facilitated diffusion (periplasm) | 2-Acyl-sn-glycero-3-phosphoethanolamine (n-C12:0) [periplasm] => 2-Acyl-sn-glycero-3-phosphoethanolamine (n-C12:0) [cytosol] | several | - | - | -
2-Acyl-sn-glycero-3-phosphoethanolamine (n-C14:0) transporter via facilitated diffusion (periplasm) | 2-Acyl-sn-glycero-3-phosphoethanolamine (n-C14:0) [periplasm] => 2-Acyl-sn-glycero-3-phosphoethanolamine (n-C14:0) [cytosol] | several | - | - | -
2-Acyl-sn-glycero-3-phosphoethanolamine (n-C14:1) transporter via facilitated diffusion (periplasm) | 2-Acyl-sn-glycero-3-phosphoethanolamine (n-C14:1) [periplasm] => 2-Acyl-sn-glycero-3-phosphoethanolamine (n-C14:1) [cytosol] | several | - | - | -
2-Acyl-sn-glycero-3-phosphoethanolamine (n-C16:0) transporter via facilitated diffusion (periplasm) | 2-Acyl-sn-glycero-3-phosphoethanolamine (n-C16:0) [periplasm] => 2-Acyl-sn-glycero-3-phosphoethanolamine (n-C16:0) [cytosol] | several | - | - | -
2-Acyl-sn-glycero-3-phosphoethanolamine (n-C16:1) transporter via facilitated diffusion (periplasm) | 2-Acyl-sn-glycero-3-phosphoethanolamine (n-C16:1) [periplasm] => 2-Acyl-sn-glycero-3-phosphoethanolamine (n-C16:1) [cytosol] | several | - | - | -
2-Acyl-sn-glycero-3-phosphoethanolamine (n-C18:0) transporter via facilitated diffusion (periplasm) | 2-Acyl-sn-glycero-3-phosphoethanolamine (n-C18:0) [periplasm] => 2-Acyl-sn-glycero-3-phosphoethanolamine (n-C18:0) [cytosol] | several | - | - | -
2-Acyl-sn-glycero-3-phosphoethanolamine (n-C18:1) transporter via facilitated diffusion (periplasm) | 2-Acyl-sn-glycero-3-phosphoethanolamine (n-C18:1) [periplasm] => 2-Acyl-sn-glycero-3-phosphoethanolamine (n-C18:1) [cytosol] | several | - | - | -
2-Acyl-sn-glycero-3-phosphoglycerol (n-C12:0) transporter via facilitated diffusion (periplasm) | 2-Acyl-sn-glycero-3-phosphoglycerol (n-C12:0) [periplasm] => 2-Acyl-sn-glycero-3-phosphoglycerol (n-C12:0) [cytosol] | several | - | - | -
2-Acyl-sn-glycero-3-phosphoglycerol (n-C14:0) transporter via facilitated diffusion (periplasm) | 2-Acyl-sn-glycero-3-phosphoglycerol (n-C14:0) [periplasm] => 2-Acyl-sn-glycero-3-phosphoglycerol (n-C14:0) [cytosol] | several | - | - | -
2-Acyl-sn-glycero-3-phosphoglycerol (n-C14:1) transporter via facilitated diffusion (periplasm) | 2-Acyl-sn-glycero-3-phosphoglycerol (n-C14:1) [periplasm] => 2-Acyl-sn-glycero-3-phosphoglycerol (n-C14:1) [cytosol] | several | - | - | -
2-Acyl-sn-glycero-3-phosphoglycerol (n-C16:0) transporter via facilitated diffusion (periplasm) | 2-Acyl-sn-glycero-3-phosphoglycerol (n-C16:0) [periplasm] => 2-Acyl-sn-glycero-3-phosphoglycerol (n-C16:0) [cytosol] | several | - | - | -
2-Acyl-sn-glycero-3-phosphoglycerol (n-C16:1) transporter via facilitated diffusion (periplasm) | 2-Acyl-sn-glycero-3-phosphoglycerol (n-C16:1) [periplasm] => 2-Acyl-sn-glycero-3-phosphoglycerol (n-C16:1) [cytosol] | several | - | - | -
2-Acyl-sn-glycero-3-phosphoglycerol (n-C18:0) transporter via facilitated diffusion (periplasm) | 2-Acyl-sn-glycero-3-phosphoglycerol (n-C18:0) [periplasm] => 2-Acyl-sn-glycero-3-phosphoglycerol (n-C18:0) [cytosol] | several | - | - | -
2-Acyl-sn-glycero-3-phosphoglycerol (n-C18:1) transporter via facilitated diffusion (periplasm) | 2-Acyl-sn-glycero-3-phosphoglycerol (n-C18:1) [periplasm] => 2-Acyl-sn-glycero-3-phosphoglycerol (n-C18:1) [cytosol] | several | - | - | -
Na+/Isovalerate symport (periplasm) | Sodium [periplasm] + 3-Methylbutanoic acid [periplasm] => Sodium [cytosol] + 3-Methylbutanoic acid [cytosol] | several | - | - | -
3OXOADPt LPAREN pp RPAREN | H+ [periplasm] + 3-Oxoadipate [periplasm] <=> H+ [cytosol] + 3-Oxoadipate [cytosol] | several | - | WP_057639107.1 | -
Na+/Acetate symport (periplasm) | Acetate [periplasm] + Sodium [periplasm] <=> Acetate [cytosol] + Sodium [cytosol] | several | - | WP_057637478.1 | -
Adenine transport via proton symport (reversible) (periplasm) | Adenine [periplasm] + H+ [periplasm] <=> Adenine [cytosol] + H+ [cytosol] | several | - | WP_057638339.1 | -
2-oxoglutarate reversible transport via symport (periplasm) | 2-Oxoglutarate [periplasm] + H+ [periplasm] <=> 2-Oxoglutarate [cytosol] + H+ [cytosol] | several | - | WP_057639107.1 | -
D-alanyl-D-alanine (DalaDala) transport via ABC system (periplasm) | ATP [cytosol] + H2O [cytosol] + D-Alanyl-D-alanine [periplasm] => ADP [cytosol] + D-Alanyl-D-alanine [cytosol] + H+ [cytosol] + Phosphate [cytosol] | several | - | - | -
Arsenite transporter via sodium antiport (periplasm) | Arsenite [cytosol] + Sodium [periplasm] => Sodium [cytosol] + Arsenite [periplasm] | several | - | - | -
Arsenate reversible transport via symport (periplasm) | H+ [periplasm] + Arsenate [periplasm] <=> Arsenate [cytosol] + H+ [cytosol] | several | - | WP_057637601.1 | -
L-aspartate transport in via proton symport (periplasm) | L-Aspartate [periplasm] + H+ [periplasm] => L-Aspartate [cytosol] + H+ [cytosol] | several | - | WP_083489922.1 | -
Benzaldehyde transport in via proton symport (periplasm) | H+ [periplasm] + Benzaldehyde [periplasm] => H+ [cytosol] + Benzaldehyde [cytosol] | several | - | - | -
L-Cysteinylglycine (Cys-Gly) transport via ABC system (periplasm) | ATP [cytosol] + H2O [cytosol] + Cys-Gly [periplasm] => ADP [cytosol] + Cys-Gly [cytosol] + H+ [cytosol] + Phosphate [cytosol] | several | - | - | -
Choline transport via proton symport (periplasm) | Choline [periplasm] + H+ [periplasm] => Choline [cytosol] + H+ [cytosol] | several | - | WP_057639165.1 | -
CO2 transporter via diffusion (periplasm) | CO2 [periplasm] <=> CO2 [cytosol] | several | - | none (spontaneous) | -
L-carnitine outward transport (H+ antiport) | L-Carnitine [periplasm] + H+ [periplasm] <=> L-Carnitine [cytosol] + H+ [cytosol] | several | - | WP_057637476.1 | -
L-cysteine export via ABC system (cytoplasm to periplasm) | ATP [cytosol] + L-Cysteine [cytosol] + H2O [cytosol] => ADP [cytosol] + H+ [cytosol] + Phosphate [cytosol] + L-Cysteine [periplasm] | several | 3.6.3.21 | WP_057637308.1 and WP_057637309.1 | -
L-cysteine export via facilitated transport | L-Cysteine [cytosol] => L-Cysteine [periplasm] | several | - | WP_057637207.1 | -
D-alanine transport in via proton symport (periplasm) | D-Alanine [periplasm] + H+ [periplasm] => D-Alanine [cytosol] + H+ [cytosol] | several | - | - | -
Ethanol reversible transport via diffusion (periplasm) | Ethanol [periplasm] <=> Ethanol [cytosol] | several | - | none (spontaneous) | -
Fatty-acid--CoA ligase (isobutanoate transport via vectoral Co-A coupling) | ATP [cytosol] + CoA [cytosol] + H+ [periplasm] + Isobutyrate [periplasm] => AMP [cytosol] + H+ [cytosol] + Diphosphate [cytosol] + Isobutyryl-CoA [cytosol] | several | - | - | -
Iron (II) transport via ABC system (GTP) (periplasm) | GTP [cytosol] + H2O [cytosol] + Fe2+ [periplasm] => Fe2+ [cytosol] + GDP [cytosol] + H+ [cytosol] + Phosphate [cytosol] | several | - | WP_057638006.1 | -
Iron (III) transport via ABC system (GTP) (periplasm) | GTP [cytosol] + H2O [cytosol] + Fe3+ [periplasm] => Fe3+ [cytosol] + GDP [cytosol] + H+ [cytosol] + Phosphate [cytosol] | several | - | WP_057638006.1 | -
Enterochelin transport (secretion) | Enterochelin [cytosol] + H+ [periplasm] => H+ [cytosol] + Enterochelin [periplasm] | several | - | - | -
Formate transport via diffusion (cytoplasm to periplasm) | Formate [cytosol] => Formate [periplasm] | several | - | - | -
D-glucuronate transport via proton symport, reversible (periplasm) | D-Glucuronate [periplasm] + H+ [periplasm] <=> D-Glucuronate [cytosol] + H+ [cytosol] | several | - | - | -
L-glutamate transport via proton symport, reversible (periplasm) | L-Glutamate [periplasm] + H+ [periplasm] <=> L-Glutamate [cytosol] + H+ [cytosol] | several | - | WP_083489922.1 | -
4-aminobutyrate/glutamate antiport (periplasm) | 4-Aminobutanoate [cytosol] + L-Glutamate [periplasm] <=> L-Glutamate [cytosol] + 4-Aminobutanoate [periplasm] | several | - | - | -
4-aminobutyrate transport in via proton symport (periplasm) | 4-Aminobutanoate [periplasm] + H+ [periplasm] => 4-Aminobutanoate [cytosol] + H+ [cytosol] | several | - | WP_057638155.1 | -
Na+/glutamate symport (periplasm) | L-Glutamate [periplasm] + Sodium [periplasm] => L-Glutamate [cytosol] + Sodium [cytosol] | several | - | WP_057637156.1 or WP_057637511.1 | -
Glycerol-3-phosphate : phosphate antiporter (periplasm) | Phosphate [cytosol] + Glycerol 3-phosphate [periplasm] => Glycerol 3-phosphate [cytosol] + Phosphate [periplasm] | several | - | - | -
Glycolate transport via proton symport, reversible (periplasm) | Glycolate [periplasm] + H+ [periplasm] <=> Glycolate [cytosol] + H+ [cytosol] | several | - | - | -
Glycolate transport via sodium symport (periplasm) | Glycolate [periplasm] + Sodium [periplasm] => Glycolate [cytosol] + Sodium [cytosol] | several | - | WP_057637478.1 | -
Glycerol transport via channel (periplasm) | Glycerol [cytosol] <=> Glycerol [periplasm] | several | - | none (spontaneous) | -
Glutathione export via ABC system (cytoplasm to periplasm) | ATP [cytosol] + Reduced glutathione [cytosol] + H2O [cytosol] => ADP [cytosol] + H+ [cytosol] + Phosphate [cytosol] + Reduced glutathione [periplasm] | several | - | WP_057637308.1 and WP_057637309.1 | -
H2O transport via diffusion (periplasm) | H2O [periplasm] <=> H2O [cytosol] | several | - | WP_057637672.1 (can also be spontaneous) | -
H2s transport (periplasm) | Hydrogen sulfide [cytosol] => Hydrogen sulfide [periplasm] | several | - | none (spontaneous) | -
Hexanoate transport via proton symport, reversible (periplasm) | H+ [periplasm] + Hexanoate (n-C6:0) [periplasm] <=> H+ [cytosol] + Hexanoate (n-C6:0) [cytosol] | several | - | - | -
KDO(2)-lipid IV A transport via ABC system (periplasm) | ATP [cytosol] + H2O [cytosol] + KDO(2)-lipid IV(A) [cytosol] => ADP [cytosol] + H+ [cytosol] + Phosphate [cytosol] + KDO(2)-lipid IV(A) [periplasm] | several | - | WP_057637585.1 or WP_057638254.1 | -
L-lysine transport out via proton antiport (cytoplasm to periplasm) | L-Lysine [cytosol] + H+ [periplasm] => H+ [cytosol] + L-Lysine [periplasm] | several | - | WP_057637986.1 | -
Methanol reversible transport via diffusion (periplasm) | Methanol [periplasm] <=> Methanol [cytosol] | several | - | none (spontaneous) | -
NMN permease (periplasm) | NMN [periplasm] => NMN [cytosol] | several | - | WP_057639117.1 | -
Phosphatidate transport via ABC system (n-C12:0, periplasm) | ATP [cytosol] + H2O [cytosol] + 1,2-didodecanoyl-sn-glycerol 3-phosphate [cytosol] => ADP [cytosol] + H+ [cytosol] + Phosphate [cytosol] + 1,2-didodecanoyl-sn-glycerol 3-phosphate [periplasm] | several | - | WP_057637585.1 or WP_057638254.1 | -
Phosphatidate transport via ABC system (n-C14:0, periplasm) | ATP [cytosol] + H2O [cytosol] + 1,2-ditetradecanoyl-sn-glycerol 3-phosphate [cytosol] => ADP [cytosol] + H+ [cytosol] + Phosphate [cytosol] + 1,2-ditetradecanoyl-sn-glycerol 3-phosphate [periplasm] | several | - | WP_057637585.1 or WP_057638254.1 | -
Phosphatidate transport via ABC system (n-C14:1, periplasm) | ATP [cytosol] + H2O [cytosol] + 1,2-ditetradec-7-enoyl-sn-glycerol 3-phosphate [cytosol] => ADP [cytosol] + H+ [cytosol] + Phosphate [cytosol] + 1,2-ditetradec-7-enoyl-sn-glycerol 3-phosphate [periplasm] | several | - | WP_057637585.1 or WP_057638254.1 | -
Phosphatidate transport via ABC system (n-C16:0, periplasm) | ATP [cytosol] + H2O [cytosol] + 1,2-dihexadecanoyl-sn-glycerol 3-phosphate [cytosol] => ADP [cytosol] + H+ [cytosol] + Phosphate [cytosol] + 1,2-dihexadecanoyl-sn-glycerol 3-phosphate [periplasm] | several | - | WP_057637585.1 or WP_057638254.1 | -
Phosphatidate transport via ABC system (n-C16:1, periplasm) | ATP [cytosol] + H2O [cytosol] + 1,2-dihexadec-9-enoyl-sn-glycerol 3-phosphate [cytosol] => ADP [cytosol] + H+ [cytosol] + Phosphate [cytosol] + 1,2-dihexadec-9-enoyl-sn-glycerol 3-phosphate [periplasm] | several | - | WP_057637585.1 or WP_057638254.1 | -
Phosphatidate transport via ABC system (n-C18:0, periplasm) | ATP [cytosol] + H2O [cytosol] + 1,2-dioctadecanoyl-sn-glycerol 3-phosphate [cytosol] => ADP [cytosol] + H+ [cytosol] + Phosphate [cytosol] + 1,2-dioctadecanoyl-sn-glycerol 3-phosphate [periplasm] | several | - | WP_057637585.1 or WP_057638254.1 | -
Phosphatidate transport via ABC system (n-C18:1, periplasm) | ATP [cytosol] + H2O [cytosol] + 1,2-dioctadec-11-enoyl-sn-glycerol 3-phosphate [cytosol] => ADP [cytosol] + H+ [cytosol] + Phosphate [cytosol] + 1,2-dioctadec-11-enoyl-sn-glycerol 3-phosphate [periplasm] | several | - | WP_057637585.1 or WP_057638254.1 | -
Phenylacetic acid transport via sodium symport MSF | Sodium [periplasm] + Phenylacetic acid [periplasm] <=> Sodium [cytosol] + Phenylacetic acid [cytosol] | several | - | WP_057637478.1 | -
Phosphatidylethanolamine transport via ABC system (n-C12:0, periplasm) | ATP [cytosol] + H2O [cytosol] + Phosphatidylethanolamine (didodecanoyl, n-C12:0) [cytosol] => ADP [cytosol] + H+ [cytosol] + Phosphate [cytosol] + Phosphatidylethanolamine (didodecanoyl, n-C12:0) [periplasm] | several | - | WP_057637232.1 or WP_057637585.1 or WP_057638254.1 | -
Phosphatidylethanolamine transport via ABC system (n-C14:0, periplasm) | ATP [cytosol] + H2O [cytosol] + Phosphatidylethanolamine (ditetradecanoyl, n-C14:0) [cytosol] => ADP [cytosol] + H+ [cytosol] + Phosphate [cytosol] + Phosphatidylethanolamine (ditetradecanoyl, n-C14:0) [periplasm] | several | - | WP_057637585.1 or WP_057638254.1 | -
Phosphatidylethanolamine transport via ABC system (n-C14:1, periplasm) | ATP [cytosol] + H2O [cytosol] + Phosphatidylethanolamine (ditetradec-7-enoyl, n-C14:1) [cytosol] => ADP [cytosol] + H+ [cytosol] + Phosphate [cytosol] + Phosphatidylethanolamine (ditetradec-7-enoyl, n-C14:1) [periplasm] | several | - | WP_057637585.1 or WP_057638254.1 | -
Phosphatidylethanolamine transport via ABC system (n-C16:0, periplasm) | ATP [cytosol] + H2O [cytosol] + Phosphatidylethanolamine (dihexadecanoyl, n-C16:0) [cytosol] => ADP [cytosol] + H+ [cytosol] + Phosphate [cytosol] + Phosphatidylethanolamine (dihexadecanoyl, n-C16:0) [periplasm] | several | - | WP_057637232.1 or WP_057637585.1 or WP_057638254.1 | -
Phosphatidylethanolamine transport via ABC system (n-C16:1, periplasm) | ATP [cytosol] + H2O [cytosol] + Phosphatidylethanolamine (dihexadec-9enoyl, n-C16:1) [cytosol] => ADP [cytosol] + H+ [cytosol] + Phosphate [cytosol] + Phosphatidylethanolamine (dihexadec-9enoyl, n-C16:1) [periplasm] | several | - | WP_057637232.1 or WP_057637585.1 or WP_057638254.1 | -
Phosphatidylethanolamine transport via ABC system (n-C18:0, periplasm) | ATP [cytosol] + H2O [cytosol] + Phosphatidylethanolamine (dioctadecanoyl, n-C18:0) [cytosol] => ADP [cytosol] + H+ [cytosol] + Phosphate [cytosol] + Phosphatidylethanolamine (dioctadecanoyl, n-C18:0) [periplasm] | several | - | WP_057637232.1 or WP_057637585.1 or WP_057638254.1 | -
Phosphatidylethanolamine transport via ABC system (n-C18:1, periplasm) | ATP [cytosol] + H2O [cytosol] + Phosphatidylethanolamine (dioctadec-11-enoyl, n-C18:1) [cytosol] => ADP [cytosol] + H+ [cytosol] + Phosphate [cytosol] + Phosphatidylethanolamine (dioctadec-11-enoyl, n-C18:1) [periplasm] | several | - | WP_057637232.1 or WP_057637585.1 or WP_057638254.1 | -
Phosphatidylglycerol transport via ABC system (n-C12:0, periplasm) | ATP [cytosol] + H2O [cytosol] + Phosphatidylglycerol (didodecanoyl, n-C12:0) [cytosol] => ADP [cytosol] + H+ [cytosol] + Phosphate [cytosol] + Phosphatidylglycerol (didodecanoyl, n-C12:0) [periplasm] | several | - | WP_057637585.1 or WP_057638254.1 | -
Phosphatidylglycerol transport via ABC system (n-C14:0, periplasm) | ATP [cytosol] + H2O [cytosol] + Phosphatidylglycerol (ditetradecanoyl, n-C14:0) [cytosol] => ADP [cytosol] + H+ [cytosol] + Phosphate [cytosol] + Phosphatidylglycerol (ditetradecanoyl, n-C14:0) [periplasm] | several | - | WP_057637585.1 or WP_057638254.1 | -
Phosphatidylglycerol transport via ABC system (n-C14:1, periplasm) | ATP [cytosol] + H2O [cytosol] + Phosphatidylglycerol (ditetradec-7-enoyl, n-C14:1) [cytosol] => ADP [cytosol] + H+ [cytosol] + Phosphate [cytosol] + Phosphatidylglycerol (ditetradec-7-enoyl, n-C14:1) [periplasm] | several | - | WP_057637585.1 or WP_057638254.1 | -
Phosphatidylglycerol transport via ABC system (n-C16:0, periplasm) | ATP [cytosol] + H2O [cytosol] + Phosphatidylglycerol (dihexadecanoyl, n-C16:0) [cytosol] => ADP [cytosol] + H+ [cytosol] + Phosphate [cytosol] + Phosphatidylglycerol (dihexadecanoyl, n-C16:0) [periplasm] | several | - | WP_057637585.1 or WP_057638254.1 | -
Phosphatidylglycerol transport via ABC system (n-C16:1, periplasm) | ATP [cytosol] + H2O [cytosol] + Phosphatidylglycerol (dihexadec-9-enoyl, n-C16:1) [cytosol] => ADP [cytosol] + H+ [cytosol] + Phosphate [cytosol] + Phosphatidylglycerol (dihexadec-9-enoyl, n-C16:1) [periplasm] | several | - | WP_057637585.1 or WP_057638254.1 | -
Phosphatidylglycerol transport via ABC system (n-C18:0, periplasm) | ATP [cytosol] + H2O [cytosol] + Phosphatidylglycerol (dioctadecanoyl, n-C18:0) [cytosol] => ADP [cytosol] + H+ [cytosol] + Phosphate [cytosol] + Phosphatidylglycerol (dioctadecanoyl, n-C18:0) [periplasm] | several | - | WP_057637585.1 or WP_057638254.1 | -
Phosphatidylglycerol transport via ABC system (n-C18:1, periplasm) | ATP [cytosol] + H2O [cytosol] + Phosphatidylglycerol (dioctadec-11-enoyl, n-C18:1) [cytosol] => ADP [cytosol] + H+ [cytosol] + Phosphate [cytosol] + Phosphatidylglycerol (dioctadec-11-enoyl, n-C18:1) [periplasm] | several | - | WP_057637585.1 or WP_057638254.1 | -
Phosphatidylglycerophosphate transport via ABC system (n-C12:0, periplasm) | ATP [cytosol] + H2O [cytosol] + Phosphatidylglycerophosphate (didodecanoyl, n-C12:0) [cytosol] => ADP [cytosol] + H+ [cytosol] + Phosphate [cytosol] + Phosphatidylglycerophosphate (didodecanoyl, n-C12:0) [periplasm] | several | - | WP_057637232.1 or WP_057637585.1 or WP_057638254.1 | -
Phosphatidylglycerophosphate transport via ABC system (n-C14:0, periplasm) | ATP [cytosol] + H2O [cytosol] + Phosphatidylglycerophosphate (ditetradecanoyl, n-C14:0) [cytosol] => ADP [cytosol] + H+ [cytosol] + Phosphate [cytosol] + Phosphatidylglycerophosphate (ditetradecanoyl, n-C14:0) [periplasm] | several | - | WP_057637585.1 or WP_057638254.1 | -
Phosphatidylglycerophosphate transport via ABC system (n-C14:1, periplasm) | ATP [cytosol] + H2O [cytosol] + Phosphatidylglycerophosphate (ditetradec-7-enoyl, n-C14:1) [cytosol] => ADP [cytosol] + H+ [cytosol] + Phosphate [cytosol] + Phosphatidylglycerophosphate (ditetradec-7-enoyl, n-C14:1) [periplasm] | several | - | WP_057637585.1 or WP_057638254.1 | -
Phosphatidylglycerophosphate transport via ABC system (n-C16:0, periplasm) | ATP [cytosol] + H2O [cytosol] + Phosphatidylglycerophosphate (dihexadecanoyl, n-C16:0) [cytosol] => ADP [cytosol] + H+ [cytosol] + Phosphate [cytosol] + Phosphatidylglycerophosphate (dihexadecanoyl, n-C16:0) [periplasm] | several | - | WP_057637232.1 or WP_057637585.1 or WP_057638254.1 | -
Phosphatidylglycerophosphate transport via ABC system (n-C16:1, periplasm) | ATP [cytosol] + H2O [cytosol] + Phosphatidylglycerophosphate (dihexadec-9-enoyl, n-C16:1) [cytosol] => ADP [cytosol] + H+ [cytosol] + Phosphate [cytosol] + Phosphatidylglycerophosphate (dihexadec-9-enoyl, n-C16:1) [periplasm] | several | - | WP_057637232.1 or WP_057637585.1 or WP_057638254.1 | -
Phosphatidylglycerophosphate transport via ABC system (n-C18:0, periplasm) | ATP [cytosol] + H2O [cytosol] + Phosphatidylglycerophosphate (dioctadecanoyl, n-C18:0) [cytosol] => ADP [cytosol] + H+ [cytosol] + Phosphate [cytosol] + Phosphatidylglycerophosphate (dioctadecanoyl, n-C18:0) [periplasm] | several | - | WP_057637232.1 or WP_057637585.1 or WP_057638254.1 | -
Phosphatidylglycerophosphate transport via ABC system (n-C18:1, periplasm) | ATP [cytosol] + H2O [cytosol] + Phosphatidylglycerophosphate (dioctadec-11-enoyl, n-C18:1) [cytosol] => ADP [cytosol] + H+ [cytosol] + Phosphate [cytosol] + Phosphatidylglycerophosphate (dioctadec-11-enoyl, n-C18:1) [periplasm] | several | - | WP_057637232.1 or WP_057637585.1 or WP_057638254.1 | -
Phosphate transport in via three Na+ symporter (periplasm) | 3 Sodium [periplasm] + Phosphate [periplasm] => 3 Sodium [cytosol] + Phosphate [cytosol] | several | - | WP_083489718.1 | -
Na+/Propionate symporter (periplasm) | Sodium [periplasm] + Propionate (n-C3:0) [periplasm] => Sodium [cytosol] + Propionate (n-C3:0) [cytosol] | several | - | WP_057637618.1 | -
L-proline reversible transport via proton symport (periplasm) | H+ [periplasm] + L-Proline [periplasm] <=> H+ [cytosol] + L-Proline [cytosol] | several | - | WP_057637476.1 | -
Na+/Proline-L symporter (periplasm) | Sodium [periplasm] + L-Proline [periplasm] => Sodium [cytosol] + L-Proline [cytosol] | several | - | WP_057637618.1 | -
Putrescine transport via ABC system (periplasm) | ATP [cytosol] + H2O [cytosol] + Putrescine [periplasm] => ADP [cytosol] + H+ [cytosol] + Phosphate [cytosol] + Putrescine [cytosol] | several | 3.6.3.31 | WP_057638244.1 and WP_057638245.1 and WP_057638246.1 and WP_057638266.1 | -
Salmochelin S4 transport via ABC system periplasm | ATP [cytosol] + H2O [cytosol] + Salmochelin-S4 [cytosol] => ADP [cytosol] + H+ [cytosol] + Phosphate [cytosol] + Salmochelin-S4 [periplasm] | several | - | - | -
L-serine via sodium symport (periplasm) | Sodium [periplasm] + L-Serine [periplasm] => Sodium [cytosol] + L-Serine [cytosol] | several | - | WP_057637988.1 | -
D Tartrate facilitated transport periplasm | D-tartrate [periplasm] <=> D-tartrate [cytosol] | several | - | - | -
L-tyrosine reversible transport via proton symport (periplasm) | H+ [periplasm] + L-Tyrosine [periplasm] <=> H+ [cytosol] + L-Tyrosine [cytosol] | several | - | WP_083489780.1 | -
UHBZ1t LPAREN pp RPAREN | H+ [periplasm] + 4-Hydroxybenzoate [periplasm] <=> 4-Hydroxybenzoate [cytosol] + H+ [cytosol] | several | - | - | -
Uracil transport in via proton symport (periplasm) | H+ [periplasm] + Uracil [periplasm] => H+ [cytosol] + Uracil [cytosol] | several | - | WP_057637319.1 | -
L-arabinose transport via proton symport (periplasm) | L-Arabinose [periplasm] + H+ [periplasm] <=> L-Arabinose [cytosol] + H+ [cytosol] | several | - | - | -
L-arabinose transport via proton antiport (periplasm) | L-Arabinose [cytosol] + H+ [periplasm] => H+ [cytosol] + L-Arabinose [periplasm] | several | - | WP_057637964.1 | -
Arginine/agmatine antiport (periplasm) | Agmatine [cytosol] + L-Arginine [periplasm] <=> L-Arginine [cytosol] + Agmatine [periplasm] | several | - | WP_057636797.1 | -
L-arginine transport out via proton antiport (cytoplasm to periplasm) | L-Arginine [cytosol] + H+ [periplasm] => H+ [cytosol] + L-Arginine [periplasm] | several | - | WP_057637986.1 | -
D-carnitine outward transport (H+ antiport) | D-Carnitine [periplasm] + H+ [periplasm] <=> D-Carnitine [cytosol] + H+ [cytosol] | several | - | WP_057637476.1 | -
L-carnitine/D-carnitine antiporter (periplasm) | D-Carnitine [cytosol] + L-Carnitine [periplasm] => L-Carnitine [cytosol] + D-Carnitine [periplasm] | several | - | - | -
D-arabinose transport via proton symport (periplasm) | H+ [periplasm] + D Arabinose [periplasm] => H+ [cytosol] + D Arabinose [cytosol] | several | - | WP_057636348.1 | -
D-arabinose transport via proton antiport (periplasm) | H+ [periplasm] + D Arabinose [cytosol] => H+ [cytosol] + D Arabinose [periplasm] | several | - | WP_057637964.1 | -
Indole transport via proton symport, irreversible (periplasm) | H+ [cytosol] + Indole [cytosol] => H+ [periplasm] + Indole [periplasm] | several | - | WP_057637069.1 or (WP_057637069.1 and WP_057637070.1) or (WP_057637069.1 and WP_057637070.1 and WP_057637164.1) | -
Indole transport via proton symport, reversible (periplasm) | H+ [periplasm] + Indole [periplasm] <=> H+ [cytosol] + Indole [cytosol] | several | - | - | -
Lactose transport via proton aniport (periplasm) | Lactose [cytosol] + H+ [periplasm] => H+ [cytosol] + Lactose [periplasm] | several | - | WP_057637964.1 | -
Lactose transport via proton symport (periplasm) | H+ [periplasm] + Lactose [periplasm] <=> H+ [cytosol] + Lactose [cytosol] | several | - | - | -
Melibiose transport in via symport (periplasm) | H+ [periplasm] + Melibiose [periplasm] => H+ [cytosol] + Melibiose [cytosol] | several | - | - | -
Melibiose transport in via antiport (periplasm) | Melibiose [cytosol] + H+ [periplasm] => H+ [cytosol] + Melibiose [periplasm] | several | - | WP_057637964.1 | -
L-threonine efflux transport via proton antiport (periplasm) | L-Threonine [cytosol] + H+ [periplasm] => H+ [cytosol] + L-Threonine [periplasm] | several | - | - | -
L-threonine  via sodium symport (periplasm) | Sodium [periplasm] + L-Threonine [periplasm] => Sodium [cytosol] + L-Threonine [cytosol] | several | - | WP_057637988.1 | -